# Selenocompound metabolism - Arthrobacter citreus
KEGG pathway acit00450
Organism: Arthrobacter citreus (Prokaryotes > Bacteria > Actinomycetota > Arthrobacter)
Genes are placed on KEGG's reference pathway by orthology. The organism may not use every step.
Class: Metabolism > Metabolism of other amino acids

Reactions:
L-Selenocysteine => L-Alanine + Hydrogen selenide. L-Selenocysteine + Reduced acceptor <=> Hydrogen selenide + L-Alanine + Acceptor (R03599, EC 4.4.1.16). Catalysed by cysteine desulfurase / selenocysteine lyase: HPK19_15165.
L-Seryl-tRNA(Sec) + Selenophosphoric acid => L-Selenocysteinyl-tRNA(Sec). L-Seryl-tRNA(Sec) + Selenophosphoric acid <=> L-Selenocysteinyl-tRNA(Sec) + Orthophosphate (R08219, EC 2.9.1.1). Catalysed by L-seryl-tRNA(Ser) seleniumtransferase: HPK19_04765.
Selenate => Adenylyl selenate. ATP + Selenate <=> Diphosphate + Adenylyl selenate (R04929, EC 2.7.7.4). Catalysed by sulfate adenylyltransferase: sat (HPK19_01495).
L-Selenocysteine => L-Selenocystathionine. O-Phosphorylhomoserine + L-Selenocysteine <=> L-Selenocystathionine + Orthophosphate (R04944, EC 2.5.1.48). Catalysed by cystathionine gamma-synthase: HPK19_08855.
L-Selenocystathionine => Selenohomocysteine. L-Selenocystathionine + H2O <=> Selenohomocysteine + Ammonia + Pyruvate (R04941, EC 4.4.1.13). Catalysed by cysteine-S-conjugate beta-lyase: HPK19_02690, HPK19_08850; cysteine-S-conjugate beta-lyase: HPK19_08270, HPK19_21330.
Selenohomocysteine => L-Selenomethionine. Selenohomocysteine + 5-Methyltetrahydropteroyltri-L-glutamate <=> L-Selenomethionine + Tetrahydropteroyltri-L-glutamate (R09365, EC 2.1.1.13, 2.1.1.14). Catalysed by 5-methyltetrahydrofolate--homocysteine methyltransferase: metH (HPK19_06605); 5-methyltetrahydropteroyltriglutamate--homocysteine methyltransferase: metE (HPK19_11525); methionine synthase / methylenetetrahydrofolate reductase (NADH): HPK19_06610.
L-Selenomethionine => Methaneselenol. L-Selenomethionine + H2O <=> Methaneselenol + Ammonia + 2-Oxobutanoate (R04770, EC 4.4.1.11). Catalysed by methionine-gamma-lyase: megL (HPK19_00875).
L-Selenomethionine => Selenomethionyl-tRNA(Met). ATP + L-Selenomethionine + tRNA(Met) <=> AMP + Diphosphate + Selenomethionyl-tRNA(Met) (R04773, EC 6.1.1.10). Catalysed by methionyl-tRNA synthetase: metG (HPK19_18105), HPK19_22430.
L-Selenocysteine => L-Selenocystathionine. O-Succinyl-L-homoserine + L-Selenocysteine <=> L-Selenocystathionine + Succinate (R04946, EC 2.5.1.48). Catalysed by cystathionine gamma-synthase: HPK19_08855.
Selenite => Hydrogen selenide. Hydrogen selenide + 3 NADP+ + 3 H2O <=> Selenite + 3 NADPH + 5 H+ (R03596, EC 1.8.1.9). Catalysed by thioredoxin reductase (NADPH): HPK19_01920, trxB (HPK19_15925), HPK19_22415.
Methylselenic acid => Methaneselenol. 2 NADPH + 2 H+ + Methylselenic acid <=> 2 NADP+ + 2 H2O + Methaneselenol (R09372, EC 1.8.1.9). Catalysed by thioredoxin reductase (NADPH): HPK19_01920, trxB, HPK19_22415.
